TRNA-queuosine biosynthesis in Salinicoccus kekensis

Class: tRNA modification. Proteins placed by automatic annotation (unreviewed entries).

Member: preQ1 synthase (EC 1.7.1.13). Genes: queF (SAMN05878391_2404, A0A285UV03)
  7-aminomethyl-7-carbaguanine + 2 NADP(+) = 7-cyano-7-carbaguanine + 2 NADPH + 3 H(+) [RHEA:13409]
Member: tRNA-guanosine(34) preQ1 transglycosylase (EC 2.4.2.29). Genes: tgt (SAMN05878391_0388, A0A285U8W1)
  7-aminomethyl-7-carbaguanine + guanosine(34) in tRNA = 7-aminomethyl-7-carbaguanosine(34) in tRNA + guanine [RHEA:24104]
Member: S-adenosylmethionine:tRNA ribosyltransferase-isomerase (EC 2.4.99.17). Genes: queA (SAMN05878391_0387, A0A285UDI0)
  7-aminomethyl-7-carbaguanosine(34) in tRNA + S-adenosyl-L-methionine = epoxyqueuosine(34) in tRNA + adenine + L-methionine + 2 H(+) [RHEA:32155]
